Sinirhodobacter sp. HNIBRBA609

Carbohydrate-active enzymes of this genome, by CAZy family (locus or protein name [GenBank protein]).
Taxonomy ID: 3015995
Lineage: cellular organisms; Bacteria; Pseudomonadati; Pseudomonadota; Alphaproteobacteria; Rhodobacterales; Rhodobacter group; Paenirhodobacter; unclassified Paenirhodobacter
Glycoside Hydrolases (GH) in 17 proteins; GlycosylTransferases (GT) in 36 proteins; Carbohydrate Esterases (CE) in 4 proteins; Carbohydrate-Binding Modules (CBM) in 3 proteins

GH1 (1): O5O51_06420 [WBL34332.1]
GH3 (1): O5O51_09175 [WBL34659.1]
GH13 (1): O5O51_06445 [WBL34337.1]
GH23 (4): O5O51_01375 [WBL33390.1]; O5O51_07495 [WBL34536.1]; O5O51_12900 [WBL34685.1]; O5O51_03050 [WBL33705.1]
GH25 (1): O5O51_12145 [WBL32472.1]
GH26 (1): O5O51_06560 [WBL34360.1]
GH102 (1): O5O51_00590 [WBL33238.1]
GH103 (2): O5O51_14930 [WBL34701.1]; O5O51_14440 [WBL32896.1]
GH108 (1): O5O51_12455 [WBL32531.1]
GH186 (1): O5O51_01325 [WBL33380.1]
GHnc (3): O5O51_14620 [WBL32929.1]; O5O51_06920 [WBL34428.1]; O5O51_00715 [WBL33263.1]
GT2 (13): O5O51_08160 (fragment) [WBL31729.1]; O5O51_00145 [WBL33152.1]; O5O51_09990 [WBL32075.1]; O5O51_15265 [WBL33053.1]; O5O51_08165 (fragment) [WBL31730.1]; O5O51_02715 [WBL33639.1]; O5O51_00425 [WBL33206.1]; O5O51_01315 (MdoH) [WBL33378.1]; O5O51_14690 (fragment) [WBL32943.1]; O5O51_08005 [WBL31700.1]; O5O51_11105 [WBL32278.1]; O5O51_06565 [WBL34361.1]; O5O51_06580 [WBL34364.1]
GT2+GT4 (1): O5O51_00105 [WBL33144.1]
GT4 (3): O5O51_05705 [WBL34198.1]; O5O51_15280 [WBL33056.1]; O5O51_02230 [WBL33549.1]
GT14 (2): O5O51_02120 [WBL33528.1]; O5O51_15290 [WBL34704.1]
GT19 (1): O5O51_08390 (LpxB) [WBL31768.1]
GT21 (1): O5O51_06590 [WBL34366.1]
GT25 (1): O5O51_03250 [WBL33742.1]
GT26 (1): O5O51_05725 [WBL34202.1]
GT28 (1): O5O51_04500 [WBL33974.1]
GT30 (2): O5O51_14855 [WBL32976.1]; O5O51_12425 [WBL32525.1]
GT32 (2): O5O51_07780 [WBL34590.1]; O5O51_07785 [WBL34591.1]
GT51 (3): O5O51_00155 (MtgA) [WBL33154.1]; O5O51_09020 [WBL31891.1]; O5O51_14425 [WBL32893.1]
GT83 (1): O5O51_12155 [WBL32474.1]
GT107+GT107 (1): O5O51_11915 [WBL32430.1]
GT119 (2): O5O51_04495 [WBL33973.1]; O5O51_03190 (RodA) [WBL33731.1]
CE4 (1): O5O51_03890 (PuuE) [WBL33859.1]
CE9 (2): O5O51_04985 (NagA) [WBL34057.1]; O5O51_13470 (NagA) [WBL32716.1]
CE11 (1): O5O51_04545 (LpxC) [WBL33982.1]
CBM50 (3): O5O51_06255 [WBL34635.1]; O5O51_13810 (LysM) [WBL32781.1]; O5O51_06105 [WBL34275.1]